Pathway: Ubiquinone and other terpenoid-quinone biosynthesis - Salvia miltiorrhiza (redroot sage)
KEGG pathway smil00130
Organism: Salvia miltiorrhiza (redroot sage) (Eukaryotes > Plants > Eudicots > Mint family)
The steps and any description are KEGG's general ones. This genome's genes are matched to them by orthology.
Only part of this genome's gene assignments is listed here.
Class: Metabolism > Metabolism of cofactors and vitamins

Tocopherol/tocotorienol biosynthesis, homogentisate + phytyl/geranylgeranyl-PP => tocopherol/tocotorienol (module M00112, complete in this genome)
(1) Phytyl diphosphate + Homogentisate => 2-Methyl-6-phytylquinol. Phytyl diphosphate + Homogentisate <=> 2-Methyl-6-phytylquinol + Diphosphate + CO2 (R07500, EC 2.5.1.115). Catalysed by homogentisate phytyltransferase / homogentisate geranylgeranyltransferase: 130987695.
(2) 2-Methyl-6-phytylquinol => 2,3-Dimethyl-5-phytylquinol. 2-Methyl-6-phytylquinol + S-Adenosyl-L-methionine <=> 2,3-Dimethyl-5-phytylquinol + S-Adenosyl-L-homocysteine (R07501, EC 2.1.1.295). Catalysed by MPBQ/MSBQ methyltransferase: 131016348.
(3) 2,3-Dimethyl-5-phytylquinol <=> gamma-Tocopherol (R07502, EC 5.5.1.24). Catalysed by tocopherol cyclase: 131015255.
(4) gamma-Tocopherol => alpha-Tocopherol. S-Adenosyl-L-methionine + gamma-Tocopherol <=> S-Adenosyl-L-homocysteine + alpha-Tocopherol (R07236, EC 2.1.1.95). Catalysed by tocopherol O-methyltransferase: 130997728.
(5) From the product of step 1: 2-Methyl-6-phytylquinol <=> delta-Tocopherol (R07503, EC 5.5.1.24). Catalysed by tocopherol cyclase: 131015255.
(6) delta-Tocopherol => beta-Tocopherol. delta-Tocopherol + S-Adenosyl-L-methionine <=> beta-Tocopherol + S-Adenosyl-L-homocysteine (R07504, EC 2.1.1.95). Catalysed by tocopherol O-methyltransferase: 130997728.
(7) From the substrate of step 1: Geranylgeranyl diphosphate + Homogentisate => 6-Geranylgeranyl-2-methylbenzene-1,4-diol. Geranylgeranyl diphosphate + Homogentisate <=> Diphosphate + 6-Geranylgeranyl-2-methylbenzene-1,4-diol + CO2 (R10708, EC 2.5.1.116). Catalysed by homogentisate phytyltransferase / homogentisate geranylgeranyltransferase: 130987695.
(8) 6-Geranylgeranyl-2-methylbenzene-1,4-diol => 6-Geranylgeranyl-2,3-dimethylbenzene-1,4-diol. S-Adenosyl-L-methionine + 6-Geranylgeranyl-2-methylbenzene-1,4-diol <=> S-Adenosyl-L-homocysteine + 6-Geranylgeranyl-2,3-dimethylbenzene-1,4-diol (R10710, EC 2.1.1.295). Catalysed by MPBQ/MSBQ methyltransferase: 131016348.
(9) 6-Geranylgeranyl-2,3-dimethylbenzene-1,4-diol => gamma-Tocotrienol. gamma-Tocotrienol <=> 6-Geranylgeranyl-2,3-dimethylbenzene-1,4-diol (R10624, EC 5.5.1.24). Catalysed by tocopherol cyclase: 131015255.
(10) gamma-Tocotrienol => alpha-Tocotrienol. S-Adenosyl-L-methionine + gamma-Tocotrienol <=> S-Adenosyl-L-homocysteine + alpha-Tocotrienol (R10491, EC 2.1.1.95). Catalysed by tocopherol O-methyltransferase: 130997728.
(11) From the product of step 7: 6-Geranylgeranyl-2-methylbenzene-1,4-diol => delta-Tocotrienol. delta-Tocotrienol <=> 6-Geranylgeranyl-2-methylbenzene-1,4-diol (R10623, EC 5.5.1.24). Catalysed by tocopherol cyclase: 131015255.
(12) delta-Tocotrienol => beta-Tocotrienol. S-Adenosyl-L-methionine + delta-Tocotrienol <=> S-Adenosyl-L-homocysteine + beta-Tocotrienol (R10492, EC 2.1.1.95). Catalysed by tocopherol O-methyltransferase: 130997728.

Phylloquinone biosynthesis, chorismate (+ phytyl-PP) => phylloquinol (module M00932, partly present)
(1) Chorismate <=> Isochorismate (R01717, EC 5.4.4.2). Catalysed by menaquinone-specific isochorismate synthase: 131021283; isochorismate synthase / 2-succinyl-5-enolpyruvyl-6-hydroxy-3-cyclohexene-1-carboxylate synthase / 2-succinyl-6-hydroxy-2,4-cyclohexadiene-1-carboxylate synthase / o-succinylbenzoate synthase: 130986282.
(2) Isochorismate => 2-Succinyl-5-enolpyruvyl-6-hydroxy-3-cyclohexene-1-carboxylate. Isochorismate + 2-Oxoglutarate <=> 2-Succinyl-5-enolpyruvyl-6-hydroxy-3-cyclohexene-1-carboxylate + CO2 (R08165, EC 2.2.1.9). Catalysed by isochorismate synthase / 2-succinyl-5-enolpyruvyl-6-hydroxy-3-cyclohexene-1-carboxylate synthase / 2-succinyl-6-hydroxy-2,4-cyclohexadiene-1-carboxylate synthase / o-succinylbenzoate synthase: 130986282.
(3) 2-Succinyl-5-enolpyruvyl-6-hydroxy-3-cyclohexene-1-carboxylate => (1R,6R)-6-Hydroxy-2-succinylcyclohexa-2,4-diene-1-carboxylate. 2-Succinyl-5-enolpyruvyl-6-hydroxy-3-cyclohexene-1-carboxylate <=> (1R,6R)-6-Hydroxy-2-succinylcyclohexa-2,4-diene-1-carboxylate + Pyruvate (R08166, EC 4.2.99.20). Catalysed by isochorismate synthase / 2-succinyl-5-enolpyruvyl-6-hydroxy-3-cyclohexene-1-carboxylate synthase / 2-succinyl-6-hydroxy-2,4-cyclohexadiene-1-carboxylate synthase / o-succinylbenzoate synthase: 130986282.
(4) (1R,6R)-6-Hydroxy-2-succinylcyclohexa-2,4-diene-1-carboxylate => 2-Succinylbenzoate. 2-Succinylbenzoate + H2O <=> (1R,6R)-6-Hydroxy-2-succinylcyclohexa-2,4-diene-1-carboxylate (R04031, EC 4.2.1.113). Catalysed by isochorismate synthase / 2-succinyl-5-enolpyruvyl-6-hydroxy-3-cyclohexene-1-carboxylate synthase / 2-succinyl-6-hydroxy-2,4-cyclohexadiene-1-carboxylate synthase / o-succinylbenzoate synthase: 130986282.
(5) 2-Succinylbenzoate => 2-Succinylbenzoyl-CoA. Reaction R04030.
(6) 2-Succinylbenzoyl-CoA <=> 1,4-Dihydroxy-2-naphthoyl-CoA. Reaction R07263.
(7) 1,4-Dihydroxy-2-naphthoyl-CoA => 1,4-Dihydroxy-2-naphthoate. 1,4-Dihydroxy-2-naphthoyl-CoA + H2O <=> 1,4-Dihydroxy-2-naphthoate + CoA (R07262, EC 3.1.2.28). Catalysed by 1,4-dihydroxy-2-naphthoyl-CoA hydrolase: 130990147.
(8) 1,4-Dihydroxy-2-naphthoate => 2-Carboxy-1,4-naphthoquinone. Reaction R12254.
(9) 2-Carboxy-1,4-naphthoquinone + Phytyl diphosphate => 2-Phytyl-1,4-naphthoquinone. Phytyl diphosphate + 2-Carboxy-1,4-naphthoquinone <=> 2-Phytyl-1,4-naphthoquinone + Diphosphate + CO2 (R12255, EC 2.5.1.130). Catalysed by 2-carboxy-1,4-naphthoquinone phytyltransferase: 131019496.
(10) 2-Phytyl-1,4-naphthoquinone => Demethylphylloquinol. 2-Phytyl-1,4-naphthoquinone + NADPH + H+ <=> Demethylphylloquinol + NADP+ (R11061, EC 1.6.5.12). Catalysed by demethylphylloquinone reductase: 131008639.
(11) Demethylphylloquinol => Phylloquinol. Demethylphylloquinol + S-Adenosyl-L-methionine <=> Phylloquinol + S-Adenosyl-L-homocysteine (R04994, EC 2.1.1.329). Catalysed by demethylphylloquinol methyltransferase: 131025306.

Ubiquinone biosynthesis, eukaryotes, 4-hydroxybenzoate + polyprenyl-PP => ubiquinone (module M00128, partly present)
(1) 4-Hydroxybenzoate + all-trans-Polyprenyl diphosphate => 4-Hydroxy-3-polyprenylbenzoate. all-trans-Polyprenyl diphosphate + 4-Hydroxybenzoate <=> 4-Hydroxy-3-polyprenylbenzoate + Diphosphate (R05000, EC 2.5.1.39). Catalysed by 4-hydroxybenzoate polyprenyltransferase: 130988561.
(2) 4-Hydroxy-3-polyprenylbenzoate => 3,4-Dihydroxy-5-polyprenylbenzoate. 4-Hydroxy-3-polyprenylbenzoate + 2 Reduced [2Fe-2S] ferredoxin + Oxygen + 2 H+ <=> 3,4-Dihydroxy-5-polyprenylbenzoate + 2 Oxidized [2Fe-2S] ferredoxin + H2O (R08770, EC 1.14.15.45). Catalysed by 4-hydroxy-3-polyprenylbenzoate 5-hydroxylase / 2-methoxy-6-polyprenylphenol 4-hydroxylase: 130991831.
(3) 3,4-Dihydroxy-5-polyprenylbenzoate => 3-Methoxy-4-hydroxy-5-polyprenylbenzoate. 3,4-Dihydroxy-5-polyprenylbenzoate + S-Adenosyl-L-methionine <=> 3-Methoxy-4-hydroxy-5-polyprenylbenzoate + S-Adenosyl-L-homocysteine (R08771, EC 2.1.1.114). Catalysed by polyprenyldihydroxybenzoate methyltransferase / 3-demethylubiquinol 3-O-methyltransferase: 131009089.
(4) 3-Methoxy-4-hydroxy-5-polyprenylbenzoate => 2-Polyprenyl-6-methoxyphenol. 3-Methoxy-4-hydroxy-5-polyprenylbenzoate <=> 2-Polyprenyl-6-methoxyphenol + CO2 (R08772, EC 4.1.1.130). Catalysed by 4-hydroxy-3-methoxy-5-polyprenylbenzoate decarboxylase: 131016278.
(5) 2-Polyprenyl-6-methoxyphenol => 2-Methoxy-6-all-trans-polyprenyl-1,4-benzoquinol. 2-Polyprenyl-6-methoxyphenol + 2 Reduced [2Fe-2S] ferredoxin + Oxygen + 2 H+ <=> 2-Methoxy-6-all-trans-polyprenyl-1,4-benzoquinol + 2 Oxidized [2Fe-2S] ferredoxin + H2O (R13426, EC 1.14.15.46). Catalysed by 4-hydroxy-3-polyprenylbenzoate 5-hydroxylase / 2-methoxy-6-polyprenylphenol 4-hydroxylase: 130991831.
(6) 2-Methoxy-6-all-trans-polyprenyl-1,4-benzoquinol => 5-Methoxy-2-methyl-3-(all-trans-polyprenyl)benzene-1,4-diol. S-Adenosyl-L-methionine + 2-Methoxy-6-all-trans-polyprenyl-1,4-benzoquinol <=> S-Adenosyl-L-homocysteine + 5-Methoxy-2-methyl-3-(all-trans-polyprenyl)benzene-1,4-diol (R09737, EC 2.1.1.201). Catalysed by 2-methoxy-6-polyprenyl-1,4-benzoquinol methylase: 131014380.
(7) 5-Methoxy-2-methyl-3-(all-trans-polyprenyl)benzene-1,4-diol <=> 2-Polyprenyl-3-methyl-6-methoxy-1,4-benzoquinone. Reaction R13456.
(8) 2-Polyprenyl-3-methyl-6-methoxy-1,4-benzoquinone => 2-Polyprenyl-3-methyl-5-hydroxy-6-methoxy-1,4-benzoquinone. Reaction R13408.
(9) 2-Polyprenyl-3-methyl-5-hydroxy-6-methoxy-1,4-benzoquinone <=> Ubiquinone. 2-Polyprenyl-3-methyl-5-hydroxy-6-methoxy-1,4-benzoquinone + S-Adenosyl-L-methionine <=> Ubiquinone + S-Adenosyl-L-homocysteine (R08781, EC 2.1.1.64). Catalysed by polyprenyldihydroxybenzoate methyltransferase / 3-demethylubiquinol 3-O-methyltransferase: 131009089.

Further reactions
* 2-Methyl-6-solanyl-1,4-benzoquinol => Plastoquinol-9. S-Adenosyl-L-methionine + 2-Methyl-6-solanyl-1,4-benzoquinol <=> S-Adenosyl-L-homocysteine + Plastoquinol-9 (R10709, EC 2.1.1.295). Catalysed by MPBQ/MSBQ methyltransferase: 131016348.
* L-Tyrosine => 3-(4-Hydroxyphenyl)pyruvate. L-Tyrosine + 2-Oxoglutarate <=> 3-(4-Hydroxyphenyl)pyruvate + L-Glutamate (R00734, EC 2.6.1.5). Catalysed by tyrosine aminotransferase: 131009242, 131009243, 131009245, 131009249, 131012426.
* 3-(4-Hydroxyphenyl)pyruvate => Homogentisate. 3-(4-Hydroxyphenyl)pyruvate + Oxygen <=> Homogentisate + CO2 (R02521, EC 1.13.11.27). Catalysed by 4-hydroxyphenylpyruvate dioxygenase: 130989668.
* 3-(4-Hydroxyphenyl)pyruvate => (R)-3-(4-Hydroxyphenyl)lactate. (R)-3-(4-Hydroxyphenyl)lactate + NAD+ <=> 3-(4-Hydroxyphenyl)pyruvate + NADH + H+ (R03337, EC 1.1.1.237). Catalysed by hydroxyphenylpyruvate reductase: 130992480.
* 4-Coumarate => p-Coumaroyl-CoA. ATP + 4-Coumarate + CoA <=> AMP + Diphosphate + p-Coumaroyl-CoA (R01616, EC 6.2.1.12). Catalysed by 4-coumarate--CoA ligase: 130987796, 130988706, 131008582.
* 3-(4-Hydroxyphenyl)pyruvate => (R)-3-(4-Hydroxyphenyl)lactate. (R)-3-(4-Hydroxyphenyl)lactate + NADP+ <=> 3-(4-Hydroxyphenyl)pyruvate + NADPH + H+ (R03339, EC 1.1.1.237). Catalysed by hydroxyphenylpyruvate reductase: 130992480.
* 2-Hexaprenyl-3-methyl-5-hydroxy-6-methoxy-1,4-benzoquinone => Ubiquinone. 2-Hexaprenyl-3-methyl-5-hydroxy-6-methoxy-1,4-benzoquinone + S-Adenosyl-L-methionine <=> Ubiquinone-6 + S-Adenosyl-L-homocysteine (R02175, EC 2.1.1.64). Catalysed by polyprenyldihydroxybenzoate methyltransferase / 3-demethylubiquinol 3-O-methyltransferase: 131009089.
* S-Adenosyl-L-methionine + 3-Demethylubiquinone-9 <=> S-Adenosyl-L-homocysteine + Ubiquinone-9 (R07235, EC 2.1.1.64). Catalysed by polyprenyldihydroxybenzoate methyltransferase / 3-demethylubiquinol 3-O-methyltransferase: 131009089.
* 2-Polyprenyl-6-methoxyphenol + Oxygen <=> 2-Polyprenyl-6-methoxy-1,4-benzoquinone + H2O (R08773, EC 1.14.13.-). Catalysed by 4-hydroxy-3-polyprenylbenzoate 5-hydroxylase / 2-methoxy-6-polyprenylphenol 4-hydroxylase: 130991831.
* 2-Polyprenyl-6-methoxy-1,4-benzoquinone + S-Adenosyl-L-methionine <=> 2-Polyprenyl-3-methyl-6-methoxy-1,4-benzoquinone + S-Adenosyl-L-homocysteine (R08774). Catalysed by 2-methoxy-6-polyprenyl-1,4-benzoquinol methylase: 131014380.

Modules complete in this genome
* Tocopherol/tocotorienol biosynthesis, homogentisate + phytyl/geranylgeranyl-PP => tocopherol/tocotorienol (M00112)
